Organism: Populus trichocarpa
Source: PlantGSEA

Genes (2):
- Potri.001G030000
- Potri.003G194500

Gene list: KEGG_PEPTIDYL-PROLYL_ISOMERASE_H_(CYCLOPHILIN_H)
peptidyl-prolyl isomerase H (cyclophilin H)
